Organism: Sylvia atricapilla. Proteins placed by automatic annotation (unreviewed entries).

Sub-pathway: (R)-noradrenaline from dopamine
Step 1 of 1: dopamine beta-monooxygenase (EC 1.14.17.1). Genes: Dbh (SYLATR_R13396, A0A7K7E382)
  dopamine + 2 L-ascorbate + O2 = (R)-noradrenaline + 2 monodehydro-L-ascorbate radical + H2O [RHEA:19117]

Pathway: (R)-noradrenaline biosynthesis (catecholamine biosynthesis) in Sylvia atricapilla.
